A KEGG organism pathway
Organism: Streptococcus didelphis (Prokaryotes > Bacteria > Bacilli > Streptococcus)
Derived from the reference map by orthology, which does not show that the pathway is active here.
Only part of this genome's gene assignments is listed here.

Reactions:
* D-Glucose 1-phosphate => UDP-glucose. UTP + D-Glucose 1-phosphate <=> Diphosphate + UDP-glucose (R00289, EC 2.7.7.9). Catalysed by UTP--glucose-1-phosphate uridylyltransferase: galU (N1495_02090).
* Starch => D-Glucose 1-phosphate. Starch + Orthophosphate <=> Amylose + D-Glucose 1-phosphate (R02111, EC 2.4.1.1). Catalysed by glycogen phosphorylase: glgP (N1495_04270); pullulanase: pulA (N1495_06200).
* alpha,alpha-Trehalose => alpha,alpha'-Trehalose 6-phosphate. alpha,alpha-Trehalose + Protein N(pi)-phospho-L-histidine <=> alpha,alpha'-Trehalose 6-phosphate + Protein histidine (R02780, EC 2.7.1.201). Catalysed by sugar PTS system EIIA component: N1495_02315.
* Maltose => Maltose 6'-phosphate. Protein N(pi)-phospho-L-histidine + Maltose <=> Protein histidine + Maltose 6'-phosphate (R04111, EC 2.7.1.208). Catalysed by sugar PTS system EIIA component: N1495_02315; maltose/glucose PTS system EIICB component: N1495_02295.
* Sucrose => D-Glucose + D-Fructose. Sucrose + H2O <=> D-Fructose + D-Glucose (R00801, EC 3.2.1.26). Catalysed by beta-fructofuranosidase: N1495_08580.
* Sucrose 6-phosphate => D-Fructose + D-Glucose 6-phosphate. Sucrose 6-phosphate + H2O <=> D-Fructose + D-Glucose 6-phosphate (R03921, EC 3.2.1.26). Catalysed by beta-fructofuranosidase: N1495_08580.

Name of this pathway: Starch and sucrose metabolism - Streptococcus didelphis
KEGG pathway sdid00500
Class: Metabolism > Carbohydrate metabolism
